Organism: Elaeis guineensis
Source: MapMan bin assignment (PLAZA 5.0)

Genes assigned to this bin (2):
- p5.00_sc00013_p0235
- p5.00_sc00014_p0176

MapMan bin: Cell cycle organisation > cell cycle control > regulation > MuvB/DREAM regulatory complexes > component LIN52-like
Identifier: 13.1.2.1.2
Parent bin: Cell cycle organisation > cell cycle control > regulation > MuvB/DREAM regulatory complexes
